Pathway: Mucin type O-glycan biosynthesis - Artemia franciscana
KEGG pathway afra00512
Organism: Artemia franciscana (Eukaryotes > Animals > other Arthropods > Crustaceans)
Derived from the reference map by orthology, which does not show that the pathway is active here.
Only part of this genome's gene assignments is listed here.
Class: Metabolism > Glycan biosynthesis and metabolism

O-glycans are a class of glycans that modify serine or threonine residues of proteins. Biosynthesis of O-glycans starts from the transfer of N-acetylgalactosamine (GalNAc) to serine or threonine. The first GalNAc may be extended with sugars including galactose, N-acetylglucosamine, fucose, or sialic acid, but not mannose, glucose, or xylose. Depending on the sugars added, there are four common O-glycan core structures, cores 1 through 4, and an additional four, cores 5 though 8. Mucins are highly O-glycosylated glycoproteins ubiquitous in mucous secretions on cell surfaces and in body fluids. Mucin O-glycans can be branched, and many sugars or groups of sugars are antigenic. Important modifications of mucin O-glycans include O-acetylation of sialic acid and O-sulfation of galactose and N-acetylglucosamine.

## Reactions
- [Protein]-L-serine + UDP-N-acetyl-D-galactosamine => Tn antigen. UDP-N-acetyl-D-galactosamine + [Protein]-L-serine <=> UDP + Tn antigen (R05907, EC 2.4.1.41). Catalysed by polypeptide N-acetylgalactosaminyltransferase: 136026410, 136026521, 136027066, Pgant9 (136027392), 136027879, Pgant7 (136028922), 136033232, 136033234, 136033235, 136033391, 136033392, 136033853, 136037919.
- Tn antigen => Thomsen-Friedenreich antigen. UDP-D-galactose + Tn antigen <=> UDP + Thomsen-Friedenreich antigen (R05908, EC 2.4.1.122). Catalysed by glycoprotein-N-acetylgalactosamine 3-beta-galactosyltransferase: 136026429, 136028114, 136029610, 136034687, 136035047, 136035097, 136036779, 136037162, 136037163, 136037172, 136043786.
- (GalNAc)1 (GlcNAc)1 (Ser/Thr)1 => (Gal)1 (GalNAc)1 (GlcNAc)1 (Ser/Thr)1. UDP-D-galactose + G00031 <=> UDP + G00032 (R07628, EC 2.4.1.-). Catalysed by beta-1,4-galactosyltransferase 5: 136042284.
